Pathway: Protein processing in endoplasmic reticulum - Echinococcus granulosus (hydatid tapeworm)
KEGG pathway egl04141
Organism: Echinococcus granulosus (hydatid tapeworm) (Eukaryotes > Animals > other Protostomes > Flatworms)
Genes are placed on KEGG's reference pathway by orthology. The organism may not use every step.
Only part of this genome's gene assignments is listed here.
Class: Genetic Information Processing > Folding, sorting and degradation

The endoplasmic reticulum (ER) is a subcellular organelle where proteins are folded with the help of lumenal chaperones. Newly synthesized peptides enter the ER via the sec61 pore and are glycosylated. Correctly folded proteins are packaged into transport vesicles that shuttle them to the Golgi complex. Misfolded proteins are retained within the ER lumen in complex with molecular chaperones. Proteins that are terminally misfolded bind to BiP and are directed toward degradation through the proteasome in a process called ER-associated degradation (ERAD). Accumulation of misfolded proteins in the ER causes ER stress and activates a signaling pathway called the unfolded protein response (UPR). In certain severe situations, however, the protective mechanisms activated by the UPR are not sufficient to restore normal ER function and cells die by apoptosis.

[Interactions and regulation (reference wiring, genes placed by orthology)]
EGR_06985 [SEC13] binds EGR_03928 [SEC23]/EGR_07918 [SEC24] and EGR_08144 [SAR1].
EGR_06088 [ERO1L] activates EGR_08944 [PDIA1]/EGR_00888 [PDIA6].
EGR_01707 [UBXN1_4]/EGR_01738 [UBXN6]/EGR_05653 [NSFL1C] binds EGR_01043 [VCP].
EGR_06378 [NPLOC4] binds EGR_01043 [VCP] and EGR_00257 [UFD1].

[Genes]
EGR_08968: Mannosyl-oligosaccharide glucosidase [K01228; EC 3.2.1.106]
EGR_04601: Mannosyl-oligosaccharide alpha-1,2-mannosidase isoform A [K01230; EC 3.2.1.113]
EGR_08056: Peptide-N(4)-(N-acetyl-beta- glucosaminyl)asparagine amidase [K01456; EC 3.5.1.52]
EGR_02169: S-phase kinase-associated protein [K03094]
EGR_02171: S-phase kinase-associated protein [K03094]
EGR_02841: translation initiation factor 2 subunit 1 [K03237]
EGR_04534: Heat shock cognate protein [K03283]
EGR_04903: Heat shock cognate protein [K03283]
EGR_05222: Major heat shock protein Bbb [K03283]
EGR_05223: Heat shock protein [K03283]
EGR_06252: Heat shock cognate protein [K03283]
EGR_07332: Heat shock cognate protein [K03283]
EGR_07753: Heat shock cognate protein [K03283]
EGR_08097: Heat shock cognate protein [K03283]
EGR_08691: Heat shock cognate protein [K03283]
EGR_08863: Heat shock cognate protein [K03283]
EGR_08970: Heat shock cognate protein [K03283]
EGR_09650: Heat shock cognate protein [K03283]
EGR_10172: Heat shock cognate protein [K03283]
EGR_10213: Heat shock cognate protein [K03283]
EGR_10437: Heat shock cognate protein [K03283]
EGR_10561: Heat shock cognate protein [K03283]
EGR_10808: Heat shock cognate protein [K03283]
EGR_10965: Heat shock cognate protein [K03283]
EGR_11004: Heat shock cognate protein [K03283]
EGR_00753: RING-box protein [K03868; EC 2.3.2.32]
EGR_04378: RING-box protein [K03868; EC 2.3.2.32]
EGR_10425: Heat shock protein [K04079]
EGR_10560: Heat shock protein HSP 90-alpha [K04079]
EGR_10562: Heat shock protein [K04079]
EGR_04146: Dual specificity mitogen-activated protein kinase kinase [K04431; EC 2.7.12.2]
EGR_07112: ubiquilin [K04523]
EGR_07045: Ubiquitin-conjugating enzyme E2 J2 [K04554; EC 2.3.2.23]
EGR_07110: Ubiquitin-conjugating enzyme E2 G2 [K04555; EC 2.3.2.23]
EGR_05629: E3 ubiquitin-protein ligase parkin [K04556; EC 2.3.2.31]
EGR_05389: translocon-associated protein subunit delta [K04571]
EGR_04461: Neutral alpha-glucosidase AB [K05546; EC 3.2.1.207]
EGR_08951: Ubiquitin-conjugating enzyme E2 D2 [K06689; EC 2.3.2.23]
EGR_00913: Dolichyl-diphosphooligosaccharide--protein glycosyltransferase subunit STT3A [K07151; EC 2.4.99.18]
EGR_09983: Dolichyl-diphosphooligosaccharide--protein glycosyltransferase subunit STT3B [K07151; EC 2.4.99.18]
EGR_03491: protein transport protein SEC61 subunit gamma and related proteins [K07342]
EGR_01021: Membrane-bound transcription factor site-2 protease [K07765; EC 3.4.24.85]
EGR_08144: GTP-binding protein SAR1 [K07953; EC 3.6.5.-]
EGR_06707: calnexin [K08054]
EGR_03017: putative protein disulfide-isomerase ER-60 [K08056; EC 5.3.4.1]
EGR_08108: Calreticulin [K08057]
EGR_09569: protein kinase C substrate 80K-H [K08288]
EGR_01473: X box-binding protein 1 [K09027]
EGR_07155: protein transport protein SEC61 subunit beta [K09481]
EGR_05758: heat shock protein 90kDa beta [K09487]
EGR_06658: glucose-regulated protein [K09490; EC 5.6.1.10]
EGR_05312: DnaJ homolog subfamily B member 11 [K09517]
EGR_04376: DnaJ homolog subfamily B member 12 [K09518]
EGR_03753: DnaJ homolog subfamily C member 1 [K09521]
EGR_02938: Cysteine string protein [K09525]
EGR_05142: translocation protein SEC63 [K09540]
EGR_04595: STIP1y and U box-containing protein [K09561; EC 2.3.2.27]
EGR_01318: hsp70-interacting protein [K09562]
EGR_08944: Protein disulfide-isomerase [K09580; EC 5.3.4.1]
EGR_00888: putative protein disulfide-isomerase A6 [K09584; EC 5.3.4.1]
EGR_00479: lectin, mannose-binding 2 [K10082]
EGR_02903: ER degradation enhancer, mannosidase alpha-like 1 [K10084]
EGR_00357: ER degradation enhancer, mannosidase alpha-like 2 [K10085]
EGR_00070: ER degradation enhancer, mannosidase alpha-like 3 [K10086]
EGR_06083: Ubiquitin-conjugating enzyme E2 [K10575; EC 2.3.2.23]
EGR_07051: E3 ubiquitin-protein ligase synoviolin [K10601; EC 2.3.2.27]
EGR_02949: Autocrine motility factor receptor, isoform [K10636; EC 2.3.2.36]
EGR_02722: E3 ubiquitin-protein ligase 6-Mar [K10661; EC 2.3.2.27]
EGR_00769: RING finger protein [K10666; EC 2.3.2.27]
EGR_02424: UV excision repair protein RAD23 [K10839]
EGR_06088: ERO1-like protein alpha [K10950; EC 1.8.4.-]
EGR_03373: Derlin-1 [K11519]
EGR_00180: UDP-glucose:glycoprotein glucosyltransferase [K11718; EC 2.4.1.-]
EGR_09510: Ataxin-3 [K11863; EC 3.4.22.-]
EGR_10857: translocation protein SEC62 [K12275]
EGR_00940: dolichyl-diphosphooligosaccharide---protein glycosyltransferase subunit 1 (ribophorin I) [K12666]
EGR_08783: dolichyl-diphosphooligosaccharide---protein glycosyltransferase subunit 2 (ribophorin II) [K12667]
EGR_08945: dolichyl-diphosphooligosaccharide---protein glycosyltransferase subunit DAD1/OST2 [K12668]
EGR_03891: dolichyl-diphosphooligosaccharide---protein glycosyltransferase subunit DDOST/WBP1 [K12670]
EGR_02293: translocon-associated protein subunit alpha [K13249]
EGR_02993: translocon-associated protein subunit beta [K13250]
EGR_05634: translocon-associated protein subunit gamma [K13251]
EGR_01043: transitional endoplasmic reticulum ATPase [K13525]
EGR_01320: ubiquitin thioesterase OTU1 [K13719; EC 3.1.2.-]
EGR_03081: Derlin-2/3 [K13989]
EGR_06985: protein transport protein SEC13 [K14004]
EGR_03928: protein transport protein SEC23 [K14006]
EGR_07918: Protein transport protein Sec24B [K14007]
EGR_01541: endoplasmic reticulum lectin 1 [K14008]
EGR_00914: translocating chain-associated membrane protein 1 [K14010]
EGR_01738: UBX domain-containing protein 6 [K14011]
EGR_05653: UBX domain-containing protein 1 [K14012]
EGR_06378: nuclear protein localization protein 4 [K14015]
EGR_00257: ubiquitin fusion degradation protein 1 [K14016]
EGR_01091: phospholipase A-2-activating protein [K14018]
EGR_08556: SEL1 protein [K14026]
EGR_04990: Magnesium transporter protein [K19478]
EGR_00365: Endoplasmic reticulum mannosyl-oligosaccharide 1,2-alpha-mannosidase [K23741; EC 3.2.1.209]
EGR_01707: UBX domain-containing protein 4 [K24348]
EGR_01333: oligosaccharyltransferase complex subunit OSTC [K26501]
EGR_01921: transmembrane protein 258 [K26502]
EGR_06937: dolichyl-diphosphooligosaccharide--protein glycosyltransferase subunit KCP2 [K28202]
